Organism: Eulacestoma nigropectus. Proteins placed by automatic annotation (unreviewed entries).

Member: glycogen(starch) synthase (EC 2.4.1.11). Genes: Gys2 (EULNIG_R07014, A0A7K8DLC1)
  [(1->4)-alpha-D-glucosyl](n) + UDP-alpha-D-glucose = [(1->4)-alpha-D-glucosyl](n+1) + UDP + H(+) [RHEA:18549]
Member: UTP--glucose-1-phosphate uridylyltransferase (EC 2.7.7.9). Genes: Ugp2 (EULNIG_R13244, A0A7K8CW08)
  alpha-D-glucose 1-phosphate + UTP + H(+) = UDP-alpha-D-glucose + diphosphate [RHEA:19889]

Pathway: glycogen biosynthesis (glycan biosynthesis) in Eulacestoma nigropectus.
